Pathway: triacylglycerol metabolic pathway
Species: Canis lupus familiaris
Database: Rat Genome Database Pathway Ontology annotations
Description: Those metabolic reactions involved in the synthesis, utilization and/or degradation of triacylglycerols - esters of glycerols with three fatty acid molecules. Triglycerides are the common form of transport and storage of fatty acids. Esters with one or two fatty acid molecules are metabolic intermediates present in small amounts.
Identifier: PW:0000153
Parent terms: is a glycerolipid metabolic pathway
Evidence codes: ISO sequence orthology

Genes annotated directly (2):
- SREBF1 (sterol regulatory element binding transcription factor 1): ISO PMID:16772326
- LEPR (leptin receptor): ISO PMID:16772326
